UDP-alpha-D-glucuronate biosynthesis in Brachybacterium faecium DSM 4810

Class: Nucleotide-sugar biosynthesis. Proteins placed by automatic annotation (unreviewed entries).

Sub-pathway: UDP-alpha-D-glucuronate from UDP-alpha-D-glucose
Step 1 of 1: UDP-glucose 6-dehydrogenase (EC 1.1.1.22). Genes: Bfae_02040 (C7MFW4)
  UDP-alpha-D-glucose + 2 NAD(+) + H2O = UDP-alpha-D-glucuronate + 2 NADH + 3 H(+) [RHEA:23596]
